Gut microbiome atlas model msp_0851: Porphyrin and chlorophyll metabolism
Organism: unclassified Clostridiales Family XIII. Incertae Sedis (metagenomic species pangenome msp_0851)
14 reactions.
The model file names no subsystems; reactions are grouped by the subsystem or pathway that their identifiers have in BiGG, VMH, KEGG or MetaCyc, so a group may be only a fragment of its pathway.

1. 5-Aminolevulinate hydro-lyase(adding 5-aminolevulinate and (rxn00029), EC 4.2.1.24
   2 5-Aminolevulinate => 2 H2O + H+ + Porphobilinogen  (cytosol)

2. Porphobilinogen ammonia-lyase (polymerizing) (rxn00060), EC 2.5.1.61, 4.3.1.8
   H2O + 4 Porphobilinogen => 4 NH3 + Hydroxymethylbilane  (cytosol)

3. Hydroxymethylbilane hydro-lyase(cyclizing) (rxn02264), EC 4.2.1.75
   Hydroxymethylbilane <=> H2O + UroporphyrinogenIII  (cytosol)

4. Protoporphyrin ferro-lyase (rxn00224), EC 4.99.1.1
   Protoporphyrin + Fe2+ => Heme + 2 H+  (cytosol)

5. (S)-4-Amino-5-oxopentanoate 4,5-aminomutase (rxn01629), EC 5.4.3.8
   5-Aminolevulinate <=> L-Glutamate1-semialdehyde  (cytosol)

6. L-glutamate-semialdehyde: NADP+ (rxn06591), EC 1.2.1.70
   NADPH + H+ + L-Glutamyl-tRNA-Glu <=> NADP + L-Glutamate1-semialdehyde + tRNA-Glu  (cytosol)

7. L-Glutamate:tRNA(Glu) ligase (AMP-forming) (rxn06937), EC 6.1.1.17, 6.1.1.24
   ATP + L-Glutamate + H+ + tRNA-Glu => PPi + AMP + L-Glutamyl-tRNA-Glu  (cytosol)

8. Coproporphyrinogen:oxygen oxidoreductase(decarboxylating) (rxn02303), EC 1.3.3.3
   O2 + 2 H+ + CoproporphyrinogenIII => 2 H2O + 2 CO2 + ProtoporphyrinogenIX  (cytosol)

9. coproporphyrinogen-III:S-adenosyl-L-methionine (rxn04704), EC 1.3.99.22
   2 S-Adenosyl-L-methionine + CoproporphyrinogenIII <=> 2 CO2 + 2 L-Methionine + ProtoporphyrinogenIX + 2 5'-Deoxyadenosine  (cytosol)

10. alpha-ribazole 5-phosphate phosphatase (rxn03150), EC 3.1.3.73
   H2O + alpha-Ribazole 5'-phosphate => Phosphate + H+ + alpha-Ribazole  (cytosol)

11. L-threonine-O-3-phosphate carboxy-lyase (rxn04385), EC 4.1.1.81
   H+ + L-Threonine phosphate => CO2 + (R)-1-Aminopropan-2-yl phosphate  (cytosol)

12. cob(I)alamin adenosyltransferase (rxn08194), EC 2.5.1.17
   ATP + Cbl <=> Calomide + Triphosphate  (cytosol)

13. ATP:cob(I)yrinic acid-a,c-diamide Cobeta-adenosyltransferase (rxn03535), EC 2.5.1.17
   Triphosphate + Adenosyl cobyrinate diamide => ATP + Cob(I)yrinate diamide  (cytosol)

14. ATP:cobinamide Cobeta-adenosyltransferase (rxn05029), EC 2.5.1.17
   Triphosphate + Adenosyl cobinamide => ATP + Cobinamide  (cytosol)